MapMan bin: Solute transport > primary active transport > V-type ATPase complex > peripheral V1 subcomplex
Species: Durio zibethinus
Database: MapMan bin assignment (PLAZA 5.0)
Identifier: 24.1.1.2
Parent bin: Solute transport > primary active transport > V-type ATPase complex
Child terms with annotated genes: Solute transport > primary active transport > V-type ATPase complex > peripheral V1 subcomplex > subunit A (3); Solute transport > primary active transport > V-type ATPase complex > peripheral V1 subcomplex > subunit B (4); Solute transport > primary active transport > V-type ATPase complex > peripheral V1 subcomplex > subunit C (4); Solute transport > primary active transport > V-type ATPase complex > peripheral V1 subcomplex > subunit D (3); Solute transport > primary active transport > V-type ATPase complex > peripheral V1 subcomplex > subunit E (4); Solute transport > primary active transport > V-type ATPase complex > peripheral V1 subcomplex > subunit F (3); Solute transport > primary active transport > V-type ATPase complex > peripheral V1 subcomplex > subunit G (5); Solute transport > primary active transport > V-type ATPase complex > peripheral V1 subcomplex > subunit H (2)

Solute transport > primary active transport > V-type ATPase complex > peripheral V1 subcomplex > subunit A (3):
- Duzib160G0715
- Duzib192G0250
- Duzib235G1262

Solute transport > primary active transport > V-type ATPase complex > peripheral V1 subcomplex > subunit B (4):
Duzib041G0574, Duzib084G0669, Duzib093G1934, Duzib205G1040

Solute transport > primary active transport > V-type ATPase complex > peripheral V1 subcomplex > subunit C (4):
Duzib114G0355, Duzib147G0304, Duzib187G1504, Duzib264G0281

Solute transport > primary active transport > V-type ATPase complex > peripheral V1 subcomplex > subunit D (3):
Duzib264G0780, Duzib187G0241, Duzib147G0786

Solute transport > primary active transport > V-type ATPase complex > peripheral V1 subcomplex > subunit E (4):
- Duzib268G1258
- Duzib205G0708
- Duzib268G0569
- Duzib084G0107

Solute transport > primary active transport > V-type ATPase complex > peripheral V1 subcomplex > subunit F (3):
- Duzib106G0327
- Duzib133G0635
- Duzib138G1305

Solute transport > primary active transport > V-type ATPase complex > peripheral V1 subcomplex > subunit G (5):
Duzib093G1114 Duzib114G0365 Duzib128G1663 Duzib128G1792 Duzib177G1136

Solute transport > primary active transport > V-type ATPase complex > peripheral V1 subcomplex > subunit H (2):
- Duzib106G0604
- Duzib177G0664
